Chorismate biosynthesis in Sinorhizobium sojae CCBAU 05684

Class: Metabolic intermediate biosynthesis. Proteins placed by automatic annotation (unreviewed entries).

Sub-pathway: chorismate from D-erythrose 4-phosphate and phosphoenolpyruvate
Step 2 of 7: 3-dehydroquinate synthase (EC 4.2.3.4). Genes: aroB (SJ05684_c26930, A0A249PEE2)
  7-phospho-2-dehydro-3-deoxy-D-arabino-heptonate = 3-dehydroquinate + phosphate [RHEA:21968]
Step 3 of 7: 3-dehydroquinate dehydratase (EC 4.2.1.10). Genes: aroQ (SJ05684_c09860, A0A249P9J0), aroQ (SJ05684_b53900, A0A249PKU7)
  3-dehydroquinate = 3-dehydroshikimate + H2O [RHEA:21096]
Step 4 of 7: shikimate dehydrogenase (NADP(+)) (EC 1.1.1.25). Genes: aroE (SJ05684_c33710, A0A249PFS1), aroE (SJ05684_b53920, A0A249PL04)
  shikimate + NADP(+) = 3-dehydroshikimate + NADPH + H(+) [RHEA:17737]
Step 5 of 7: shikimate kinase (EC 2.7.1.71). Genes: aroK (SJ05684_c26940, A0A249PE77)
  shikimate + ATP = 3-phosphoshikimate + ADP + H(+) [RHEA:13121]
Step 6 of 7: 3-phosphoshikimate 1-carboxyvinyltransferase (EC 2.5.1.19). Genes: aroA (SJ05684_c35900, A0A249PH45)
  3-phosphoshikimate + phosphoenolpyruvate = 5-O-(1-carboxyvinyl)-3-phosphoshikimate + phosphate [RHEA:21256]
Step 7 of 7: chorismate synthase (EC 4.2.3.5). Genes: aroC (SJ05684_c05050, A0A249P7S2)
  5-O-(1-carboxyvinyl)-3-phosphoshikimate = chorismate + phosphate [RHEA:21020]
